A KEGG organism pathway
Organism: Ostrea edulis (European flat oyster) (Eukaryotes > Animals > other Protostomes > Mollusks)
Projected from a reference pathway through KEGG orthologs, so not all of it need apply to this organism.

[Reactions]
- cis-4-Hydroxy-D-proline => 1-Pyrroline-4-hydroxy-2-carboxylate. cis-4-Hydroxy-D-proline + Oxygen <=> 1-Pyrroline-4-hydroxy-2-carboxylate + Hydrogen peroxide (R04221, EC 1.4.3.3). Catalysed by D-amino-acid oxidase: 125653676, 125670923.
- D-Ornithine => 5-Amino-2-oxopentanoic acid. D-Ornithine + H2O + Oxygen <=> 5-Amino-2-oxopentanoic acid + Ammonia + Hydrogen peroxide (R02457, EC 1.4.3.3). Catalysed by D-amino-acid oxidase: 125653676, 125670923.
- D-Arginine => 5-Guanidino-2-oxopentanoate. D-Arginine + H2O + Oxygen <=> 5-Guanidino-2-oxopentanoate + Ammonia + Hydrogen peroxide (R02923, EC 1.4.3.3). Catalysed by D-amino-acid oxidase: 125653676, 125670923.
- D-Aspartate => Oxaloacetate. D-Aspartate + H2O + Oxygen <=> Oxaloacetate + Ammonia + Hydrogen peroxide (R00359, EC 1.4.3.1). Catalysed by D-aspartate oxidase: 125655757, 125663962.
- D-Glutamine => D-Glutamate. D-Glutamine + H2O <=> D-Glutamate + Ammonia (R01579, EC 3.5.1.2). Catalysed by glutaminase: 125646108.
- L-Serine <=> D-Serine (R00589, EC 5.1.1.18). Catalysed by serine racemase: 125652651, 125652660.
- D-Serine <=> Pyruvate. D-Serine <=> Pyruvate + Ammonia (R00221, EC 4.3.1.18). Catalysed by D-serine ammonia-lyase: 125682009.
- D-Cysteine => Pyruvate. D-Cysteine + H2O <=> Hydrogen sulfide + Ammonia + Pyruvate (R01874, EC 4.4.1.15). Catalysed by D-cysteine desulfhydrase: 125657593.
- D-Proline => 1-Pyrroline-2-carboxylate. D-Proline + Oxygen <=> 1-Pyrroline-2-carboxylate + Hydrogen peroxide (R02894, EC 1.4.3.3). Catalysed by D-amino-acid oxidase: 125653676, 125670923.
- meso-2,6-Diaminoheptanedioate => L-Lysine. meso-2,6-Diaminoheptanedioate <=> L-Lysine + CO2 (R00451, EC 4.1.1.20). Catalysed by diaminopimelate decarboxylase: 125651883.

Name of this pathway: D-Amino acid metabolism - Ostrea edulis (European flat oyster)
KEGG pathway oed00470
Class: Metabolism > Metabolism of other amino acids
